L-methionine biosynthesis via de novo pathway in Patagioenas fasciata monilis

Class: Amino-acid biosynthesis. Proteins placed by automatic annotation (unreviewed entries).

Sub-pathway: L-methionine from L-homocysteine (MetH route)
Step 1 of 1: methionine synthase (EC 2.1.1.13). Genes: MTR (AV530_005226, A0A1V4JKL1)
  (6S)-5-methyl-5,6,7,8-tetrahydrofolate + L-homocysteine = (6S)-5,6,7,8-tetrahydrofolate + L-methionine [RHEA:11172]

Not placed at a step:
Other members. Genes: AV530_008687 (A0A1V4L2T8)
